Reactions with no subsystem in unclassified Prevotella (metagenomic species pangenome msp_0746) (part 2 of 3)
Subsystem of Gut microbiome atlas model msp_0746, a genome-scale metabolic model of unclassified Prevotella (metagenomic species pangenome msp_0746). It holds 547 reactions.

- 10 NADPH + 15 H+ + 5 Malonyl-acyl-carrierprotein- + Fatty Acid (n-C5:0 ACP) <=> 5 H2O + 10 NADP + 5 CO2 + 5 ACP + pentadecanoyl-ACP (n-C15:0ACP) in the cytosol. b-ketoacyl synthetase (C15:0) (EC 2.3.1.41), no gene assigned.
- 10 NADPH + 15 H+ + 5 Malonyl-acyl-carrierprotein- + Iso-C6:0 ACP <=> 5 H2O + 10 NADP + 5 CO2 + 5 ACP + Iso-C16:0 ACP in the cytosol. b-ketoacyl synthetase (Iso-C16:0) (EC 2.3.1.41), no gene assigned.
- 10 NADPH + 15 H+ + 5 Malonyl-acyl-carrierprotein- + Iso-C7:0 ACP <=> 5 H2O + 10 NADP + 5 CO2 + 5 ACP + Iso-C17:0 ACP in the cytosol. b-ketoacyl synthetase (Iso-C17:0) (EC 2.3.1.41), no gene assigned.
- 12 NADPH + 18 H+ + 6 Malonyl-acyl-carrierprotein- + Fatty Acid (n-C5:0 ACP) <=> 6 H2O + 12 NADP + 6 CO2 + 6 ACP + heptadecanoyl-ACP (n-C17:0ACP) in the cytosol. b-ketoacyl synthetase (C17:0) (EC 2.3.1.41), no gene assigned.
- H2O + 1-octadec-11-enoyl-sn-glycerol 3-phosphate => H+ + Glycerol-3-phosphate + octadecenoate in the cytosol. Lysophospholipase L1 (2-acylglycerophosphotidate, n-C18:1) (periplasm) (EC 3.1.1.5), no gene assigned.
- Glycerol-3-phosphate + Myristoyl-ACP => ACP + 1-tetradecanoyl-sn-glycerol 3-phosphate in the cytosol. glycerol-3-phosphate acyltransferase (C14:0) (EC 2.3.1.15), no gene assigned.
- Myristoyl-ACP + 1-tetradecanoyl-sn-glycerol 3-phosphate => ACP + 1,2-ditetradecanoyl-sn-glycerol 3-phosphate in the cytosol. 1-tetradecanoyl-sn-glycerol 3-phosphate O-acyltransferase (n-C14:0) (EC 2.3.1.51), no gene assigned.
- H2O + 1-tetradecanoyl-sn-glycerol 3-phosphate => H+ + Glycerol-3-phosphate + Myristic acid in the cytosol. Lysophospholipase L1 (2-acylglycerophosphotidate, n-C14:0) (periplasm) (EC 3.1.1.5), no gene assigned.
- Glycerol-3-phosphate + Palmitoyl-ACP => ACP + 1-hexadecanoyl-sn-glycerol 3-phosphate in the cytosol. glycerol-3-phosphate acyltransferase (C16:0) (EC 2.3.1.15), no gene assigned.
- Palmitoyl-ACP + 1-hexadecanoyl-sn-glycerol 3-phosphate => ACP + 1,2-dihexadecanoyl-sn-glycerol 3-phosphate in the cytosol. 1-hexadecanoyl-sn-glycerol 3-phosphate O-acyltransferase (n-C16:0) (EC 2.3.1.51), no gene assigned.
- H2O + 1-hexadecanoyl-sn-glycerol 3-phosphate => H+ + Glycerol-3-phosphate + Palmitate in the cytosol. Lysophospholipase L1 (2-acylglycerophosphotidate, n-C16:0) (periplasm) (EC 3.1.1.5), no gene assigned.
- Glycerol-3-phosphate + Hexadecenoyl-ACP => ACP + 1-hexadec-9-enoyl-sn-glycerol 3-phosphate in the cytosol. glycerol-3-phosphate acyltransferase (C16:1) (EC 2.3.1.15), no gene assigned.
- Hexadecenoyl-ACP + 1-hexadec-9-enoyl-sn-glycerol 3-phosphate => ACP + 1,2-dihexadec-9-enoyl-sn-glycerol 3-phosphate in the cytosol. 1-hexadec-7-enoyl-sn-glycerol 3-phosphate O-acyltransferase (n-C16:1) (EC 2.3.1.51), no gene assigned.
- H2O + 1-hexadec-9-enoyl-sn-glycerol 3-phosphate => H+ + Glycerol-3-phosphate + hexadecenoate in the cytosol. Lysophospholipase L1 (2-acylglycerophosphotidate, n-C16:1) (periplasm) (EC 3.1.1.5), no gene assigned.
- Glycerol-3-phosphate + Octadecanoyl-ACP => ACP + 1-octadecanoyl-sn-glycerol 3-phosphate in the cytosol. glycerol-3-phosphate acyltransferase (C18:0) (EC 2.3.1.15), no gene assigned.
- Octadecanoyl-ACP + 1-octadecanoyl-sn-glycerol 3-phosphate => ACP + 1,2-dioctadecanoyl-sn-glycerol 3-phosphate in the cytosol. 1-octadecanoyl-sn-glycerol 3-phosphate O-acyltransferase (n-C18:0) (EC 2.3.1.51), no gene assigned.
- H2O + 1-octadecanoyl-sn-glycerol 3-phosphate => H+ + Glycerol-3-phosphate + ocdca in the cytosol. Lysophospholipase L1 (2-acylglycerophosphotidate, n-C18:0) (periplasm) (EC 3.1.1.5), no gene assigned.
- Glycerol-3-phosphate + Palmitoyl-CoA => CoA + 1-hexadecanoyl-sn-glycerol 3-phosphate in the cytosol. palmitoyl-glycerol-3-phosphate O-acyltransferase (EC 2.3.1.15), no gene assigned.
- Palmitoyl-CoA + 1-hexadecanoyl-sn-glycerol 3-phosphate => CoA + 1,2-dihexadecanoyl-sn-glycerol 3-phosphate in the cytosol. palmitoyl-1-acylglycerol-3-phosphate O-acyltransferase (EC 2.3.1.51), no gene assigned.
- Glycerol-3-phosphate + Myristoyl-CoA => CoA + 1-tetradecanoyl-sn-glycerol 3-phosphate in the cytosol. myristoyl-glycerol-3-phosphate O-acyltransferase (EC 2.3.1.15), no gene assigned.
- Myristoyl-CoA + 1-tetradecanoyl-sn-glycerol 3-phosphate => CoA + 1,2-ditetradecanoyl-sn-glycerol 3-phosphate in the cytosol. myristoyl-1-acylglycerol-3-phosphate O-acyltransferase (EC 2.3.1.51), no gene assigned.
- Glycerol-3-phosphate + fa11coa => CoA + 1-isoheptadecanoyl-sn-glycerol 3-phosphate in the cytosol. isoheptadecanoyl-glycerol-3-phosphate O-acyltransferase (EC 2.3.1.15), no gene assigned.
- fa11coa + 1-isoheptadecanoyl-sn-glycerol 3-phosphate => CoA + 1,2-diisoheptadecanoyl-sn-glycerol 3-phosphate in the cytosol. isoheptadecanoyl-1-acylglycerol-3-phosphate O-acyltransferase (EC 2.3.1.51), no gene assigned.
- Glycerol-3-phosphate + fa12coa => CoA + 1-anteisoheptadecanoyl-sn-glycerol 3-phosphate in the cytosol. anteisoheptadecanoyl-glycerol-3-phosphate O-acyltransferase (EC 2.3.1.15), no gene assigned.
- fa12coa + 1-anteisoheptadecanoyl-sn-glycerol 3-phosphate => CoA + 1,2-dianteisoheptadecanoyl-sn-glycerol 3-phosphate in the cytosol. anteisoheptadecanoyl-1-acylglycerol-3-phosphate O-acyltransferase (EC 2.3.1.51), no gene assigned.
- Glycerol-3-phosphate + fa1coa => CoA + 1-isotetradecanoyl-sn-glycerol 3-phosphate in the cytosol. isotetradecanoyl-glycerol-3-phosphate O-acyltransferase (EC 2.3.1.15), no gene assigned.
- fa1coa + 1-isotetradecanoyl-sn-glycerol 3-phosphate => CoA + 1,2-diisotetradecanoyl-sn-glycerol 3-phosphate in the cytosol. isotetradecanoyl-1-acylglycerol-3-phosphate O-acyltransferase (EC 2.3.1.51), no gene assigned.
- Glycerol-3-phosphate + fa3coa => CoA + 1-isopentadecanoyl-sn-glycerol 3-phosphate in the cytosol. isopentadecanoyl-glycerol-3-phosphate O-acyltransferase (EC 2.3.1.15), no gene assigned.
- fa3coa + 1-isopentadecanoyl-sn-glycerol 3-phosphate => CoA + 1,2-diisopentadecanoyl-sn-glycerol 3-phosphate in the cytosol. isopentadecanoyl-1-acylglycerol-3-phosphate O-acyltransferase (EC 2.3.1.51), no gene assigned.
- Glycerol-3-phosphate + fa4coa => CoA + 1-anteisopentadecanoyl-sn-glycerol 3-phosphate in the cytosol. anteisopentadecanoyl-glycerol-3-phosphate O-acyltransferase (EC 2.3.1.15), no gene assigned.
- fa4coa + 1-anteisopentadecanoyl-sn-glycerol 3-phosphate => CoA + 1,2-dianteisopentadecanoyl-sn-glycerol 3-phosphate in the cytosol. anteisopentadecanoyl-1-acylglycerol-3-phosphate O-acyltransferase (EC 2.3.1.51), no gene assigned.
- Glycerol-3-phosphate + fa6coa => CoA + 1-isohexadecanoyl-sn-glycerol 3-phosphate in the cytosol. isohexadecanoyl-glycerol-3-phosphate O-acyltransferase (EC 2.3.1.15), no gene assigned.
- fa6coa + 1-isohexadecanoyl-sn-glycerol 3-phosphate => CoA + 1,2-diisohexadecanoyl-sn-glycerol 3-phosphate in the cytosol. isohexadecanoyl-1-acylglycerol-3-phosphate O-acyltransferase (EC 2.3.1.51), no gene assigned.
- H2O + 1-tetradec-7-enoyl-sn-glycerol 3-phosphate => H+ + Glycerol-3-phosphate + tetradecenoate in the cytosol. Lysophospholipase L1 (2-acylglycerophosphotidate, n-C14:1) (periplasm) (EC 3.1.1.5), no gene assigned.
- ATP + CoA + H+ + tetradecenoate => PPi + AMP + Tetradecenoyl-CoA in the cytosol. fatty-acid-CoA ligase (tetradecenoate transport via vectoral Co-A coupling) (EC 6.2.1.3), no gene assigned.
- Dodecanoyl-ACP + 1-dodecanoyl-sn-glycerol 3-phosphate => ACP + 1,2-didodecanoyl-sn-glycerol 3-phosphate in the cytosol. 1-tetradecanoyl-sn-glycerol 3-phosphate O-acyltransferase (n-C12:0) (EC 2.3.1.51), no gene assigned.
- H2O + 1-dodecanoyl-sn-glycerol 3-phosphate => H+ + Glycerol-3-phosphate + ddca in the cytosol. Lysophospholipase L1 (2-acylglycerophosphotidate, n-C12:0) (periplasm) (EC 3.1.1.5), no gene assigned.
- ATP + CoA + H+ + ddca => PPi + AMP + Lauroyl-CoA in the cytosol. fatty-acid-CoA ligase (dodecanoate transport via vectoral Co-A coupling) (EC 6.2.1.3), no gene assigned.
- H2O + Glycerone-phosphate => Phosphate + H+ + Glycerone in the cytosol. Glycerone phosphate phosphohydrolase (alkaline optimum) (EC 3.1.3.1), no gene assigned.
- H2O + sn-glycero-3-Phospho-1-inositol => Glycerol-3-phosphate + L-Inositol in the cytosol. sn-Glycero-3-phospho-1-inositol glycerophosphohydrolase (EC 3.1.4.44, 3.1.4.46), no gene assigned.
- H2O + Arylsulfate => Sulfate + H+ + Phenol in the cytosol. Phenol sulfate sulfohydrolase (EC 3.1.6.1), no gene assigned.
- H2O + S-Ribosylhomocysteine => D-Ribose + Homocysteine in the cytosol. S-(5-deoxy-D-ribos-5-yl)-L-homocysteine homocysteine-lyase (EC 4.4.1.21), no gene assigned.
- Citrate <=> Isocitrate in the cytosol. citrate hydro-lyase (EC 4.2.1.3), no gene assigned.
- CELB <=> D-Glucosyl-D-mannose in the cytosol. Cellobiose 2-epimerase (EC 5.1.3.11), no gene assigned.
- H2O + alpha-D-Glucuronoside => Alcohol + Glucuronate in the cytosol. alpha-D-Glucosiduronate glucuronohydrolase (EC 3.2.1.139), no gene assigned.
- 2 H2O + 6 H+ + Bilirubin-bisglucuronoside + Donor <=> 2 Glucuronate + D-Urobilinogen + Oxidized donor in the cytosol. Bilirubin beta-diglucuronide glucuronosohydrolase (EC 1.-.-.-, 3.2.1.31), no gene assigned.
- H2O + Lactose-6-phosphate => Phosphate + H+ + LACT in the cytosol. Lactose 6-phosphate galactohydrolase (EC 3.2.1.23), no gene assigned.
- H2O + LACT => D-Glucose + Galactose in the cytosol. Lactose galactohydrolase (EC 3.2.1.108, 3.2.1.23), no gene assigned.
- Maltose + Maltohexaose <=> D-Glucose + Maltoheptaose in the cytosol. Amylomaltase (maltohexaose) (EC 2.4.1.25), no gene assigned.
- ATP + D-Glucose => ADP + beta-D-Glucose 6-phosphate in the cytosol. Glucokinase (EC 2.7.1.2), no gene assigned.
- H2O + alpha-Methyl-D-glucoside <=> D-Glucose + Methanol in the cytosol. beta-glucosidase (methyl-alpha-D-glucoside) (EC 3.2.1.21), no gene assigned.
- H2O + beta-Methylglucoside <=> D-Glucose + Methanol in the cytosol. beta-glucosidase (EC 3.2.1.21), no gene assigned.
- H2O2 + Methanol => 2 H2O + Formaldehyde in the cytosol. Hydorogen-peroxide:hydrogen-peroxide oxidoreductase (EC 1.11.1.6, 1.11.1.7), no gene assigned.
- H2O + Protein glutamate methyl ester <=> H+ + Methanol + Protein glutamate in the cytosol. Protein-L-glutamate-O4-methyl-ester acylhydrolase (EC 3.1.1.61), no gene assigned.
- S-Adenosyl-L-methionine + Protein glutamate => S-Adenosyl-homocysteine + Protein glutamate methyl ester in the cytosol. S-Adenosyl-L-methionine:protein-L-glutamate O-methyltransferase (EC 2.1.1.80), no gene assigned.
- O2 + Galactose => H2O2 + D-galacto-Hexodialdose in the cytosol. D-Galactose:oxygen 6-oxidoreductase (EC 1.1.3.9), no gene assigned.
- beta D-Galactose <=> Galactose in the cytosol. aldose-1-epimerase (EC 5.1.3.3), no gene assigned.
- NADH + H+ + 2-Butenoate => NAD + Butyrate in the cytosol. butanoate:NAD+ delta2-oxidoreductase (EC 1.3.1.31), no gene assigned.
- H2O + N-Acetyl-O-acetylneuraminate => Acetate + H+ + Neu5Ac in the cytosol. N-Acyl-O-acetylneuraminate O-acetylesterase (EC 3.1.1.53), no gene assigned.
- H2O + N(omega)-(ADP-D-ribosyl)-L-arginine <=> L-Arginine + ADPribose in the cytosol. omega-N-(ADP-D-ribosyl)-L-arginine ADP-ribosylhydrolase (EC 3.2.2.19), no gene assigned.
- H2O + Protein-Nomega-(ADP-D-ribosyl)-L-arginine <=> ADPribose + L-Arginyl-protein in the cytosol. protein-omega-N-(ADP-D-ribosyl)-L-arginine ADP-ribosylhydrolase (EC 3.2.2.19), no gene assigned.
- H2O + N-Sulfo-D-glucosamine => Sulfate + GLUM in the cytosol. N-Sulfo-D-glucosamine sulfohydrolase (EC 3.10.1.1), no gene assigned.
- H2O + Pyrimidine 5'-nucleotide => 3 H+ + ribose-5-phosphate + Pyrimidine in the cytosol. Pyrimidine-5'-nucleotide phosphoribo(deoxyribo)hydrolase (EC 3.2.2.10), no gene assigned.
- Phosphate + H+ + Nebularine <=> Purine + Ribose 1-phosphate in the cytosol. Purine nucleoside:orthophosphate ribosyltransferase (EC 2.4.2.1), no gene assigned.
- NADPH + H+ + 5-Dehydroshikimate => NADP + Shikimate in the cytosol. Shikimate:NADP+ 5-oxidoreductase (EC 1.1.1.25), no gene assigned.
- 3 O2 + 2 3-Hydroxyanthranilate => 3 H2O2 + Cinnavalininate in the cytosol. Hydorogen-peroxide:hydrogen-peroxide oxidoreductase (EC 1.11.1.6), no gene assigned.
- H2O + 3-Lysolecithin => Carboxylic acid + H+ + Glycerophosphocholine in the cytosol. 2-Acyl-sn-glycero-3-phosphocholine acylhydrolase (EC 3.1.1.5), no gene assigned.
- H2O + D-O-Phosphoserine => Phosphate + H+ + D-Serine in the cytosol. D-O-Phosphoserine phosphohydrolase (EC 3.1.3.3), no gene assigned.
- H2O + NAD + 2-Propyn-1-al => NADH + 2 H+ + Propynoate in the cytosol. 2-Propyn-1-al:NAD+ oxidoreductase (EC 1.2.1.3), no gene assigned.
- dTDPglucose <=> dTDP-galactose in the cytosol. dTDPglucose 4-epimerase (EC 5.1.3.2), no gene assigned.
- 2-Oxo-3-hydroxyisovalerate => ALCTT in the cytosol. 2-Acetolactate methylmutase (EC 5.4.99.3, 1.1.1.86), no gene assigned.
- H2O + 3'-Ribonucleotide => Phosphate + H+ + Ribonucleoside in the cytosol. 3'-Ribonucleotide phosphohydrolase (EC 3.1.3.6), no gene assigned.
- (2R,3S)-2,3-Dimethylmalate <=> H2O + Dimethylmaleic acid in the cytosol. (2R,3S)-2,3-dimethylmalate hydro-lyase (dimethylmaleate-forming) (EC 4.2.1.85), no gene assigned.
- NADPH + H+ + Palmitoylglycerone phosphate => NADP + 1-Palmitoylglycerol 3-phosphate in the cytosol. 1-Palmitoylglycerol-3-phosphate:NADP+ oxidoreductase (EC 1.1.1.101), no gene assigned.
- H2O + 2',3'-Cyclic nucleotide => Nucleoside 3'-phosphate in the cytosol. Nucleoside-2',3'-cyclic-phosphate 3'-nucleotidohydrolase (EC 3.1.4.16), no gene assigned.
- H2O + Galactosylglycerol => Glycerol + Galactose in the cytosol. Galactosylglycerol galactohydrolase (EC 3.2.1.23), no gene assigned.
- NAD + (S,S)-2,3-Butanediol <=> NADH + H+ + (S)-Acetoin in the cytosol. (S,S)-Butane-2,3-diol:NAD+ oxidoreductase (EC 1.1.1.76), no gene assigned.
- H2O + Digalactosylceramide => Galactose + Cerebroside in the cytosol. Digalactosylceramide galactohydrolase (EC 3.2.1.22), no gene assigned.
- H+ + L-Glutaminyl-peptide => NH3 + 5-Oxoprolyl-peptide in the cytosol. L-Glutaminyl-peptide gamma-gluramyltransferase (cyclizing) (EC 2.3.2.5), no gene assigned.
- H2O + N-Acetylmuramoyl-Ala <=> L-Alanine + N-Acetyl-D-muramoate in the cytosol. N-Acetylmuramoyl-Ala amidohydrolase (EC 3.5.1.28), no gene assigned.
- H2O + N-Acetylmuramoyl-Ala <=> L-Alanine + N-Acetylmuramate in the cytosol. N-Acetylmuramoyl-Ala amidohydrolase (EC 3.5.1.28), no gene assigned.
- Succinylbenzoyl-CoA => CoA + 1-4-Dihydroxy-2-naphthoate in the cytosol. O-Succinylbenzoyl-CoA 1,4-dihydroxy-2-naphthoate-lyase (EC 4.1.3.36), no gene assigned.
- H2O + Globoside => N-Acetyl-D-chondrosamine + Trihexosylceramide in the cytosol. Trihexosylceramide N-acetylhexosaminohydrolase (EC 3.2.1.52), no gene assigned.
- 3-Phospho-D-erythronate <=> H2O + Phosphoenol-4-deoxy-3-tetrulosonate in the cytosol. 3-Phospho-D-erythronate hydro-lyase (EC 4.2.1.11), no gene assigned.
- NADP + Phosphate + L-Glutamate1-semialdehyde <=> NADPH + L-Glutamyl 1-phosphate in the cytosol. (S)-4-Amino-5-oxopentanoate:NADP+ 5-oxidoreductase (EC 1.2.1.41), no gene assigned.
- H2O + Glycoprotein N-acetyl-D-glucosaminyl-phospho-D-mannose => N-Acetyl-D-glucosamine + Glycoprotein phospho-D-mannose in the cytosol. Glycoprotein-N-acetyl-D-glucosaminyl-phospho-D-mannose (EC 3.1.4.45), no gene assigned.
- Phosphate + H+ + Lacto-N-biose <=> N-Acetyl-D-glucosamine + D-Galactose 1-phosphate in the cytosol. beta-D-Galactopyranosyl-(13)-N-acetyl-D-hexosamine:phosphate (EC 2.4.1.211), no gene assigned.
- ATP + N-Acetyl-D-glucosamine <=> ADP + N-Acetyl-D-glucosamine1-phosphate in the cytosol. ATP:N-acetyl-D-glucosamine 1-phosphotransferase (EC 2.7.1.162), no gene assigned.
- H2O + N-Acetyl-D-glucosamine1-phosphate => Phosphate + H+ + N-Acetyl-D-glucosamine in the cytosol. N-acetyl-D-glucosamine 1-phosphatase (periplasm) (EC 3.1.3.10), no gene assigned.
- H2O + D-Galactose 1-phosphate => Phosphate + H+ + Galactose in the cytosol. D-galactose 1-phosphatase (EC 3.1.3.10), no gene assigned.
- H2O + 1-Alkenylglycerophosphocholine => H+ + Glycerophosphocholine + Alkenate in the cytosol. 1-(1-Alkenyl)-sn-glycero-3-phosphocholine acylhydrolase (EC 3.1.1.5), no gene assigned.
- UDP-galactose + N-Acetyllactosamine <=> UDP + alpha-D-Galactosyl-1,3-beta-D-galactosyl-1,4-N-acetyl-D-glucosamine in the cytosol. UDPgalactose:beta-D-galactosyl-1,4-N-acetyl-D-glucosamine (EC 2.4.1.87), no gene assigned.
- UDP-galactose + beta-D-Galactosyl-beta-1,4-N-acetyl-D-glucosaminylglycopeptide <=> UDP + alpha-D-Galactosyl-1,3-D-galactosylbeta-1,4-N-acetyglucosaminyl- glycopeptide in the cytosol. UDPgalactose:beta-D-galactosyl-beta-1,4-N-acetyl-D-glucosaminyl- (EC 2.4.1.87), no gene assigned.
- H2O + ATP + Selenomethionine <=> Phosphate + PPi + Se-Adenosylselenomethionine in the cytosol. ATP:L-methione S-adenosyltransferase (EC 2.5.1.6), no gene assigned.
- NADPH + H+ + GDP-4-oxo-L-rhamnose => NADP + GDP-L-rhamnose in the cytosol. dTDP-6-deoxy-L-mannose:NADP+ 4-oxidoreductase (EC 1.1.1.133), no gene assigned.
- NAD + 5beta-Cholestane-3alpha,7alpha,26-triol <=> NADH + H+ + 3alpha,7alpha-Dihydroxy-5beta-cholestan-26-al in the cytosol. rxn03282 (EC 1.1.1.1), no gene assigned.
- H2O + NAD + 3alpha,7alpha-Dihydroxy-5beta-cholestan-26-al => NADH + 2 H+ + 3alpha,7alpha-Dihydroxy-5beta-cholestanate in the cytosol. 3alpha,7alpha-Dihydroxy-5beta-cholestan-26-al:NAD+ oxidoreductase (EC 1.2.1.3), no gene assigned.
- 2 H2O + 4 H+ + Bilirubin-bisglucuronoside => 2 Glucuronate + D-Urobilinogen in the cytosol. Bilirubin beta-diglucuronide glucuronosohydrolase (EC 3.2.1.31), no gene assigned.
- ATP + NH3 + Undecaprenyl-diphospho-N-acetylmuramoyl--N-acetylglucosamine-L-ala-D-glu-meso-2-6-diaminopimeloyl-D-ala-D-ala => ADP + Phosphate + H+ + Undecaprenyl-diphospho-N-acetylmuramoyl-(N-acetylglucosamine)-L-alanyl-D-glutaminyl-meso-2,6-diaminopimeloyl-D-alanyl-D-alanine in the cytosol. Undecaprenyl-diphospho-N-acetylmuramoyl-(N-acetylglucosamine)- (EC 6.3.1.2), no gene assigned.
- H2O + GA1 => Galactose + GA2 in the cytosol. Gal-beta1->3GalNAc-beta1->4Gal-beta1->4Glc-beta1->1'Cer (EC 3.2.1.23), no gene assigned.
- H2O + GA2 => N-Acetyl-D-chondrosamine + LacCer in the cytosol. beta-D-Galactosyl-1,4-beta-D-glucosylceramide (EC 3.2.1.52), no gene assigned.
- H2O + GQ1 => Neu5Ac + GT1b in the cytosol. Acylneuraminyl hydrolase (EC 3.2.1.18), no gene assigned.
- H2O + GT1b => Neu5Ac + GD1b in the cytosol. rxn03467 (EC 3.2.1.18), no gene assigned.
- trans-3-Chloro-2-propene-1-ol => 2 H+ + 3-Chloroallyl aldehyde in the cytosol. rxn03548 (EC 1.1.1.1), no gene assigned.
- H2O + 3-Chloroallyl aldehyde => 3 H+ + cis-3-Chloroacrylic acid in the cytosol. ADPglucose:sn-glycerol-3-phosphate 2-beta-D-glucosyltransferase (EC 1.2.1.3), no gene assigned.
- cis-3-Chloro-2-propene-1-ol => 2 H+ + 3-Chloroallyl aldehyde in the cytosol. rxn03549 (EC 1.1.1.1), no gene assigned.
- H2O + 2-Hydroxy-5-methyl-cis,cis-muconic semialdehyde => Formate + H+ + 2-Oxohex-trans-4-enoate in the cytosol. 2-Hydroxy-5-methyl-cis,cis-muconic semialdehyde formylhydrolase (EC 3.7.1.9), no gene assigned.
- H2O + Formyl-L-methionyl peptide <=> Formate + H+ + Methionyl peptide in the cytosol. Formyl-L-methionyl peptide amidohydrolase (EC 3.5.1.88), no gene assigned.
- Isopentenyldiphosphate + all-trans-Hexaprenyl diphosphate => PPi + all-trans-Heptaprenyl diphosphate in the cytosol. trans-hexaprenyltranstransferase (EC 2.5.1.30), no gene assigned.
- Isopentenyldiphosphate + all-trans-Heptaprenyl diphosphate => PPi + Farnesylfarnesylgeraniol in the cytosol. rxn12008 (EC 2.5.1.-), no gene assigned.
- Isopentenyldiphosphate + Farnesylfarnesylgeraniol => PPi + Solanesyl diphosphate in the cytosol. (E)-octaprenyl-diphosphate:isopentenyl-diphosphate (EC 2.5.1.11), no gene assigned.
- Isopentenyldiphosphate + Solanesyl diphosphate => PPi + all trans Decaprenyl diphosphate in the cytosol. (E)-nonaprenyl-diphosphate:isopentenyl-diphosphatenonaprenyltranstransferase (EC 2.5.1.-), no gene assigned.
- Isopentenyldiphosphate + all trans Decaprenyl diphosphate => PPi + Bactoprenyl diphosphate in the cytosol. di-trans,poly-cis-decaprenyl-diphosphate:isopentenyl-diphosphate (EC 2.5.1.31), no gene assigned.
- Undecaprenyl-diphospho-N-acetylmuramoyl--N-acetylglucosamine-L-ala-D-glu-meso-2-6-diaminopimeloyl-D-ala-D-ala + two linked disacharide pentapeptide murein units (uncrosslinked, middle of chain) <=> Bactoprenyl diphosphate + three linked disacharide pentapeptide murein units (uncrosslinked, middle of chain) in the cytosol. murein polymerizing transglycosylase 2 (three linked units), no gene assigned.
- three linked disacharide pentapeptide murein units (uncrosslinked, middle of chain) <=> 2 D-Alanine + three disacharide linked murein units (pentapeptide crosslinked tetrapeptide (A2pm->D-ala) tetrapeptide corsslinked tetrapeptide (A2pm->D-ala)) (middle of chain) in the cytosol. murein crosslinking transpeptidase 1A:(A2pm->D-ala) (periplasm), no gene assigned.
- H2O + two disacharide linked murein units, pentapeptide crosslinked tetrapeptide (A2pm->D-ala) (middle of chain) <=> D-Alanine + two disacharide linked murein units, tetrapeptide corsslinked tetrapeptide (A2pm->D-ala) (middle of chain) in the cytosol. murein D,D-carboxypeptidase (murein5px4p) (periplasm) (EC 3.4.16.4), no gene assigned.
- H2O + three disacharide linked murein units (pentapeptide crosslinked tetrapeptide (A2pm->D-ala) tetrapeptide corsslinked tetrapeptide (A2pm->D-ala)) (middle of chain) <=> D-Alanine + three disacharide linked murein units (tetrapeptide crosslinked tetrapeptide (A2pm->D-ala) & tetrapeptide corsslinked tetrapeptide (A2pm->D-ala)) (middle of chain) in the cytosol. murein D,D-carboxypeptidase (murein5px4px4p) (periplasm) (EC 3.4.16.4), no gene assigned.
- H2O + two linked disacharide pentapeptide murein units (uncrosslinked, middle of chain) <=> D-Alanine + two linked disacharide pentapeptide and tetrapeptide murein units (uncrosslinked, middle of chain) in the cytosol. murein D,D-carboxypeptidase (murein5p5p) (periplasm) (EC 3.4.16.4), no gene assigned.
- H2O + two linked disacharide pentapeptide and tetrapeptide murein units (uncrosslinked, middle of chain) <=> D-Alanine + two linked disacharide tetrapeptide murein units (uncrosslinked, middle of chain) in the cytosol. murein D,D-carboxypeptidase (murein5p4p) (periplasm) (EC 3.4.16.4), no gene assigned.
- H2O + two linked disacharide pentapeptide and tripeptide murein units (uncrosslinked, middle of chain) <=> D-Alanine + two linked disacharide tetrapeptide and tripeptide murein units (uncrosslinked, middle of chain) in the cytosol. murein D,D-carboxypeptidase (murein5p3p) (periplasm) (EC 3.4.16.4), no gene assigned.
- H2O + two linked disacharide tetrapeptide and tripeptide murein units (uncrosslinked, middle of chain) <=> D-Alanine + two linked disacharide tripeptide murein units (uncrosslinked, middle of chain) in the cytosol. murein L,D-carboxypeptidase (murein4p3p) (periplasm) (EC 3.4.17.13), no gene assigned.
- H2O + two disacharide linked murein units, pentapeptide crosslinked tetrapeptide (A2pm->D-ala) (middle of chain) <=> two linked disacharide pentapeptide and tetrapeptide murein units (uncrosslinked, middle of chain) in the cytosol. murein D,D-endopeptidase (murein5px4p) (periplasm), no gene assigned.
- NADP + (S)-3-Sulfolactate <=> NADPH + H+ + 3-Sulfopyruvate in the cytosol. (R)-2-Hydroxyacid:NADP+ oxidoreductase (EC 1.1.1.272), no gene assigned.
- NADPH + H+ + 2-Aminomalonate semialdehyde => NADP + L-Serine in the cytosol. L-serine:NADP+ 3-oxidoreductase (EC 1.1.1.276), no gene assigned.
- L-Serine + CDP-diacylglycerol => CMP + phosphatidylserine (Ecoli) in the cytosol. Phosphatidylserine syntase (Ecoli) (EC 2.7.8.8), no gene assigned.
- H+ + phosphatidylserine (Ecoli) => CO2 + Phosphatidylethanolamine (Ecoli) in the cytosol. Phosphatidylserine decarboxylase (Ecoli) (EC 4.1.1.65), no gene assigned.
- dTDP-4-oxo-6-deoxy-D-glucose <=> dTDP-3-oxo-6-deoxy-D-glucose in the cytosol. rxn04286, no gene assigned.
- NADPH + H+ + GDP-4-keto-6-L-deoxygalactose => NADP + GDP-L-fucose in the cytosol. rxn04866 (EC 1.1.1.271), no gene assigned.
- GDP-L-fucose + beta-D-Galactosyl-R <=> GDP + alpha-L-Fucosyl-1,2-beta-D-galactosyl-R in the cytosol. GDP-L-fucose:beta-D-galactosyl-R 2-fucosyltransferase (EC 2.4.1.69), no gene assigned.
- NADH + H+ + L-Sorbose => NAD + L-Iditol in the cytosol. L-iditol:NAD+ 2-oxidoreductase (EC 1.1.1.14), no gene assigned.
- H2O + 5'-Ribonucleotide => Phosphate + H+ + Ribonucleoside in the cytosol. 5'-ribonucleotide phosphohydrolase (EC 3.1.3.5), no gene assigned.
- NADPH + H+ + L-Sorbose => NADP + Sorbitol in the cytosol. D-glucitol:NADP+ oxidoreductase (EC 1.1.1.289), no gene assigned.
- H2O + O2 + Prenyl-L-cysteine => H2O2 + L-Cysteine + Prenal in the cytosol. S-prenyl-L-cysteine:oxygen oxidoreductase (EC 1.8.3.5), no gene assigned.
- 10 NADPH + 14 H+ + 5 Malonyl-CoA + Isobutyryl-CoA => 4 H2O + 10 NADP + 6 CoA + 5 CO2 + fa1 in the cytosol. KAS1 (EC 2.3.1.41), no gene assigned.
- ATP + CoA + H+ + fa1 => PPi + AMP + fa1coa in the cytosol. FACOAL140(ISO) (EC 6.2.1.3), no gene assigned.
- ATP + CoA + H+ + fa1 => PPi + AMP + Iso-C14:0 CoA in the cytosol. fatty-acid--CoA ligase (Iso-C14:0) (EC 6.2.1.3), no gene assigned.
- 12 NADPH + 17 H+ + 6 Malonyl-CoA + Isovaleryl-CoA => 5 H2O + 12 NADP + 7 CoA + 6 CO2 + fa11 in the cytosol. KAS11 (EC 2.3.1.41), no gene assigned.
- ATP + CoA + H+ + fa11 => PPi + AMP + fa11coa in the cytosol. FACOAL170(ISO) (EC 6.2.1.3), no gene assigned.
- ATP + CoA + H+ + fa11 => PPi + AMP + Iso-C17:0 CoA in the cytosol. fatty-acid--CoA ligase (Iso-C17:0) (EC 6.2.1.3), no gene assigned.
- 12 NADPH + 17 H+ + 6 Malonyl-CoA + 2-Methylbutyryl-CoA => 5 H2O + 12 NADP + 7 CoA + 6 CO2 + fa12 in the cytosol. KAS12 (EC 2.3.1.41), no gene assigned.
- ATP + CoA + H+ + fa12 => PPi + AMP + fa12coa in the cytosol. FACOAL170(anteiso) (EC 6.2.1.3), no gene assigned.
- ATP + CoA + H+ + fa12 => PPi + AMP + Anteiso-C17:0 CoA in the cytosol. fatty-acid--CoA ligase (anteiso-C17:0) (EC 6.2.1.3), no gene assigned.
- 10 NADPH + 14 H+ + 5 Malonyl-CoA + Isovaleryl-CoA => 4 H2O + 10 NADP + 6 CoA + 5 CO2 + fa3 in the cytosol. KAS3 (EC 2.3.1.41), no gene assigned.
- ATP + CoA + H+ + fa3 => PPi + AMP + fa3coa in the cytosol. FACOAL150(ISO) (EC 6.2.1.3), no gene assigned.
- ATP + CoA + H+ + fa3 => PPi + AMP + Iso-C15:0 CoA in the cytosol. fatty-acid--CoA ligase (Iso-C15:0) (EC 6.2.1.3), no gene assigned.
- 10 NADPH + 14 H+ + 5 Malonyl-CoA + 2-Methylbutyryl-CoA => 4 H2O + 10 NADP + 6 CoA + 5 CO2 + fa4 in the cytosol. KAS4 (EC 2.3.1.41), no gene assigned.
- ATP + CoA + H+ + fa4 => PPi + AMP + fa4coa in the cytosol. FACOAL150(anteiso) (EC 6.2.1.3), no gene assigned.
- ATP + CoA + H+ + fa4 => PPi + AMP + Anteiso-C15:0 CoA in the cytosol. fatty-acid--CoA ligase (anteiso-C15:0) (EC 6.2.1.3), no gene assigned.
- 12 NADPH + 17 H+ + 6 Malonyl-CoA + Isobutyryl-CoA => 5 H2O + 12 NADP + 7 CoA + 6 CO2 + fa6 in the cytosol. KAS6 (EC 2.3.1.41), no gene assigned.
- ATP + CoA + H+ + fa6 => PPi + AMP + fa6coa in the cytosol. FACOAL160(ISO) (EC 6.2.1.3), no gene assigned.
- ATP + CoA + H+ + fa6 => PPi + AMP + Iso-C16:0 CoA in the cytosol. fatty-acid--CoA ligase (Iso-C16:0) (EC 6.2.1.3), no gene assigned.
- H2O2 + 2 Cl- + 2 RH <=> 2 H2O + 2 RCl in the cytosol. Chloride:hydrogen-peroxide oxidoreductase (EC 1.11.1.10), no gene assigned.
- H2O2 + Cl- + RH <=> 2 H2O + RCl in the cytosol. chloride:hydrogen-peroxide oxidoreductase (EC 1.11.1.10), no gene assigned.
- H2O + NAD + RCHO => NADH + Carboxylic acid + 2 H+ in the cytosol. Aldehyde:NAD+ oxidoreductase (EC 1.2.1.3), no gene assigned.
- H2O + 3-Acylpyruvate => Pyruvate + Carboxylic acid + H+ in the cytosol. 3-Acylpyruvate acylhydrolase (EC 3.7.1.5), no gene assigned.
- NADH + H+ + Ketone => NAD + Secondary alcohol in the cytosol. Secondary_alcohol:NAD+ oxidoreductase (EC 1.1.1.1), no gene assigned.
- H2O + Phosphate monoester => Phosphate + Alcohol + H+ in the cytosol. Orthophosphoric-monoester phosphohydrolase (alkaline optimum) (EC 3.1.3.1, 3.1.3.2), no gene assigned.
- 2 NADH + H+ + L-Histidine => H2O + 2 NAD + L-Histidinal in the cytosol. L-Histidinal:NAD+ oxidoreductase (EC 1.1.1.23), no gene assigned.
- 2 H2O + Lecithin => 2 Carboxylic acid + 2 H+ + Glycerophosphocholine in the cytosol. 2-Lysophosphatidylcholine acylhydrolase (EC 3.1.1.5), no gene assigned.
- O2 + (S)-2-Hydroxyacid => H2O2 + 2-Oxo acid in the cytosol. (S)-2-Hydroxy-acid:oxygen 2-oxidoreductase (EC 1.1.3.15), no gene assigned.
- NADH + NH3 + 2-Oxo acid => H2O + NAD + alpha-Amino acid in the cytosol. rxn05778 (EC 1.4.1.1, 1.4.1.2, 1.4.1.3, 1.4.1.4, 1.4.1.5, 1.4.1.7, 1.4.1.8, 1.4.1.9, 1.4.1.10, 1.4.1.12, 1.4.1.15, 1.4.1.19, 1.4.1.20), no gene assigned.
- NADPH + NH3 + 2-Oxo acid => H2O + NADP + alpha-Amino acid in the cytosol. rxn05779 (EC 1.4.1.1, 1.4.1.2, 1.4.1.3, 1.4.1.4, 1.4.1.5, 1.4.1.7, 1.4.1.8, 1.4.1.9, 1.4.1.10, 1.4.1.12, 1.4.1.15, 1.4.1.19, 1.4.1.20), no gene assigned.
- H2O + Triglyceride => Carboxylic acid + H+ + 1,2-Diacyl-sn-glycerol in the cytosol. triacylglycerol acylhydrolase (EC 3.1.1.3, 3.1.1.34, 3.1.1.79), no gene assigned.
- H2O + 1,2-Diacyl-sn-glycerol => Carboxylic acid + H+ + 2-Glyceride in the cytosol. 1,2-Diacyl-sn-glycerol acylhydrolase (EC 3.1.1.3), no gene assigned.
- NADH + H+ + trans-2,3-Dehydroacyl-[acyl-carrier protein] => NAD + Acyl-[acyl-carrier protein] in the cytosol. acyl-[acyl-carrier-protein]:NAD+ oxidoreductase (EC 1.3.1.9), no gene assigned.
- NADPH + H+ + trans-2,3-Dehydroacyl-[acyl-carrier protein] => NADP + Acyl-[acyl-carrier protein] in the cytosol. Acyl-[acyl-carrier protein]:NADP+ oxidoreductase (A-specific) (EC 1.3.1.10, 1.3.1.39), no gene assigned.
- NADH + H+ + Q => NAD + QH2 in the cytosol. NADH:ubiquinone oxidoreductase (EC 1.6.5.3), no gene assigned.
- H2O + 1-Haloalkane <=> H+ + 1-Alcohol + Halide in the cytosol. 1-Haloalkane halidohydrolase (EC 3.8.1.5), no gene assigned.
- H2O + (S)-2-Haloacid <=> 2 H+ + Halide + (R)-2-Hydroxyacid in the cytosol. (S)-2-haloacid halidohydrolase (EC 3.8.1.2, 3.8.1.10), no gene assigned.
- ADP + H+ + Protein N-pros-phosphohistidine => ATP + Protein histidine in the cytosol. ATP:protein-L-histidine N(pi)-phosphotransferase (EC 2.7.13.1), no gene assigned.
- 2 O2 + 2 3-Hydroxyanthranilate => 2 H2O2 + 2 H+ + Cinnavalininate in the cytosol. Hydorogen-peroxide:hydrogen-peroxide oxidoreductase (EC 1.11.1.6), no gene assigned.
- UDP-galactose + beta-D-Galactosyl-1,4-N-acetyl-D-glucosaminyl-R <=> UDP + alpha-D-Galactosyl-1,3-beta-D-galactosyl-1,4-N-acetyl-D- glucosaminyl-R in the cytosol. UDPgalactose:beta-D-galactosyl-1,4-N-acetyl-D-glucosaminide (EC 2.4.1.87), no gene assigned.
- S-Adenosyl-L-methionine + DNA adenine => S-Adenosyl-homocysteine + H+ + DNA 6-methylaminopurine in the cytosol. rxn06285 (EC 2.1.1.72), no gene assigned.
- tRNA uridine => tRNA pseudouridine in the cytosol. tRNA-uridine uracilmutase (EC 5.4.99.12), no gene assigned.
- H2O + alpha-L-Fucoside => Alcohol + L-Fucose in the cytosol. alpha-L-fucoside fucohydrolase (EC 3.2.1.51), no gene assigned.
- (R)-3-Hydroxyacyl-CoA <=> H2O + cis-2,3-Dehydroacyl-CoA in the cytosol. (3R)-3-Hydroxyacyl-CoA hydro-lyase (EC 4.2.1.17), no gene assigned.
- S-Adenosyl-L-methionine + Phospholipid olefinic fatty acid => S-Adenosyl-homocysteine + H+ + Phospholipid cyclopropane fatty acid in the cytosol. S-Adenosyl-L-methionine:unsaturated-phospholipid methyltransferase (EC 2.1.1.79), no gene assigned.
- H2O + ADP-D-ribosyl-[dinitrogen reductase] <=> ADP-D-ribose + [Dinitrogen reductase] in the cytosol. ADP-D-ribosyl-[dinitrogen reductase] ADPribosylhydrolase (EC 3.2.2.24), no gene assigned.
- H2O + GM3 => Neu5Ac + LacCer in the cytosol. rxn06394 (EC 3.2.1.18), no gene assigned.
- Base Q + tRNA guanine => H+ + Guanine + tRNA queuine in the cytosol. tRNA-guanine:queuine tRNA-ribosyltransferase (EC 2.4.2.29), no gene assigned.
- H2O + Monoamide of a dicarboxylic acid => NH3 + Dicarboxylate in the cytosol. Monoamide of a dicarboxylic acid amidohydrolase (EC 3.5.1.3), no gene assigned.
- H2O + Monocarboxylic acid amide => NH3 + Carboxylic acid in the cytosol. Monocarboxylic acid amide amidohydrolase (EC 3.5.1.4), no gene assigned.
- NAD + Protein dithiol => NADH + H+ + Protein disulfide in the cytosol. NADH:protein-disulfide oxidoreductase (EC 1.8.1.8), no gene assigned.
- NADP + Protein dithiol <=> NADPH + H+ + Protein disulfide in the cytosol. NADPH:protein-disulfide oxidoreductase (EC 1.8.1.8), no gene assigned.
- UDP-glucose + (Glycerophosphate)n <=> UDP + alpha-D-Glucosylpoly(glycerol phosphate) in the cytosol. UDPglucose:poly(glycerol-phosphate) alpha-D-glucosyltransferase (EC 2.4.1.52), no gene assigned.
- H2O + S-(2-Hydroxyacyl)glutathione => GSH + 2-Hydroxy carboxylate in the cytosol. S-(2-Hydroxyacyl)glutathione hydrolase (EC 3.1.2.6), no gene assigned.
- 2 GSH + 2 H+ + Arsenate <=> H2O + Oxidized glutathione + Arsenite in the cytosol. arsenate reductase (EC 1.20.4.1), no gene assigned.
- S-Adenosyl-L-methionine + Protein L-isoaspartate => S-Adenosyl-homocysteine + Protein L-isoaspartate methyl ester in the cytosol. S-Adenosyl-L-methionine:protein-L-isoaspartate O-methyltransferase (EC 2.1.1.77), no gene assigned.
- H2O + N-Substituted aminoacyl-tRNA => H+ + tRNA + N-Substituted amino acid in the cytosol. Aminoacyl-tRNA aminoacylhydrolase (EC 3.1.1.29), no gene assigned.
- H2O + DGDG => Galactose + MGDG in the cytosol. Digalactosyl-diacylglycerol galactohydrolase (EC 3.2.1.22), no gene assigned.
- UDP-N-acetylglucosamine + N-Acetyl-D-glucosaminyldiphosphodolichol <=> UDP + Chitobiosyldiphosphodolichol in the cytosol. UDP-N-acetyl-D-glucosamine:N-acetyl-D-glucosaminyl diphosphodolichol (EC 2.4.1.141), no gene assigned.
- ATP + H+ + BIOT + Apo-[acetyl-CoA carboxylase] => PPi + AMP + Holo-[acetyl-CoA carboxylase] in the cytosol. Biotin:apo-[acetyl-CoA:carbondioxide ligase (ADP-forming)] ligase (EC 6.3.4.15), no gene assigned.
- H2O + GD1a => Neu5Ac + GM1 in the cytosol. rxn06760 (EC 3.2.1.18), no gene assigned.
- H2O + GM1 => Galactose + GM2 in the cytosol. D-Galactosyl-N-acetyl-D-galactosaminyl-(N-acetylneuraminyl)-D- (EC 3.2.1.23), no gene assigned.
- H2O + GM2 => Neu5Ac + GA2 in the cytosol. rxn06752 (EC 3.2.1.18), no gene assigned.
- S-Adenosyl-L-methionine + Dihydroflavodoxin + [Formate C-acetyltransferase]-glycine <=> L-Methionine + 5'-Deoxyadenosine + Flavodoxin semiquinone + [Formate C-acetyltransferase]-glycin-2-yl radical in the cytosol. Formate acetyltransferase-glycine (EC 1.97.1.4), no gene assigned.
- H2O + L-Methionine + trdox <=> trdrd + L-Methionine (S)-S-oxide in the cytosol. L-methionine:thioredoxin-disulfide S-oxidoreductase (EC 1.8.4.11, 1.8.4.13), no gene assigned.